Organism: Epilithonimonas hungarica. Proteins placed by automatic annotation (unreviewed entries).

Sub-pathway: 7,8-dihydroneopterin triphosphate from GTP
Step 1 of 1: GTP cyclohydrolase I (EC 3.5.4.16). Genes: folE (SAMN05421825_0760, A0A1G7HD33)
  GTP + H2O = 7,8-dihydroneopterin 3'-triphosphate + formate + H(+) [RHEA:17473]

Pathway: 7,8-dihydroneopterin triphosphate biosynthesis (cofactor biosynthesis) in Epilithonimonas hungarica.
